L-valine degradation in Ectopseudomonas guguanensis

Class: Amino-acid degradation. Proteins placed by automatic annotation (unreviewed entries).

Member: 3-hydroxyisobutyrate dehydrogenase (EC 1.1.1.31). Genes: SAMN05216213_101461 (A0A1H0L3Q3)
  3-hydroxy-2-methylpropanoate + NAD(+) = 2-methyl-3-oxopropanoate + NADH + H(+) [RHEA:17681]
